Biosynthesis of type II polyketide products - Streptomyces chromofuscus
KEGG pathway schf01057
Organism: Streptomyces chromofuscus (Prokaryotes > Bacteria > Actinomycetota > Streptomyces)
Projected from a reference pathway through KEGG orthologs, so not all of it need apply to this organism.
Only part of this genome's gene assignments is listed here.
Class: Metabolism > Metabolism of terpenoids and polyketides

## Reactions
* Tetracycline => Chlortetracycline. Tetracycline + FADH2 + Cl- + Oxygen + H+ <=> Chlortetracycline + FAD + 2 H2O (R11478, EC 1.14.19.49). Catalysed by tetracycline 7-halogenase / FADH2 O2-dependent halogenase: IPT68_15460.
* UWM6 <=> Rabelomycin (R09341). Catalysed by bifunctional hydroxylase/dehydrase: IPT68_15440.
* 2,3-Dehydro-UWM6 <=> Dehydrorabelomycin (R09343). Catalysed by bifunctional hydroxylase/dehydrase: IPT68_15440.
